TRNA-queuosine biosynthesis in Lichenicola cladoniae

Class: tRNA modification. Proteins placed by automatic annotation (unreviewed entries).

Member: preQ1 synthase (EC 1.7.1.13). Genes: queF (HN018_03140, A0A6M8HW49)
  7-aminomethyl-7-carbaguanine + 2 NADP(+) = 7-cyano-7-carbaguanine + 2 NADPH + 3 H(+) [RHEA:13409]
Member: tRNA-guanosine(34) preQ1 transglycosylase (EC 2.4.2.29). Genes: tgt (HN018_16000, A0A6M8HT28)
  7-aminomethyl-7-carbaguanine + guanosine(34) in tRNA = 7-aminomethyl-7-carbaguanosine(34) in tRNA + guanine [RHEA:24104]
Member: S-adenosylmethionine:tRNA ribosyltransferase-isomerase (EC 2.4.99.17). Genes: queA (HN018_15995, A0A6M8HSU9)
  7-aminomethyl-7-carbaguanosine(34) in tRNA + S-adenosyl-L-methionine = epoxyqueuosine(34) in tRNA + adenine + L-methionine + 2 H(+) [RHEA:32155]
Member: epoxyqueuosine reductase (EC 1.17.99.6). Genes: queG (HN018_16005, A0A6M8HSL3)
  epoxyqueuosine(34) in tRNA + AH2 = queuosine(34) in tRNA + A + H2O [RHEA:32159]
